Chorismate biosynthesis in Hesseltinella vesiculosa

Class: Metabolic intermediate biosynthesis. Proteins placed by automatic annotation (unreviewed entries).

Sub-pathway: chorismate from D-erythrose 4-phosphate and phosphoenolpyruvate
Step 1 of 7: 3-deoxy-7-phosphoheptulonate synthase (EC 2.5.1.54). Genes: DM01DRAFT_1360904 (A0A1X2GY78)
  D-erythrose 4-phosphate + phosphoenolpyruvate + H2O = 7-phospho-2-dehydro-3-deoxy-D-arabino-heptonate + phosphate [RHEA:14717]
Step 6 of 7: 3-phosphoshikimate 1-carboxyvinyltransferase (EC 2.5.1.19). Genes: DM01DRAFT_1307555 (A0A1X2GD87)
  3-phosphoshikimate + phosphoenolpyruvate = 5-O-(1-carboxyvinyl)-3-phosphoshikimate + phosphate [RHEA:21256]
Step 7 of 7: chorismate synthase (EC 4.2.3.5). Genes: DM01DRAFT_1278876 (A0A1X2GXP4)
  5-O-(1-carboxyvinyl)-3-phosphoshikimate = chorismate + phosphate [RHEA:21020]
